MapMan bin: Protein homeostasis > proteolysis > metallopeptidase activities > FtsH endopeptidase activities
Species: Aegilops tauschii
Database: MapMan bin assignment (PLAZA 5.0)
Identifier: 19.4.5.8
Parent bin: Protein homeostasis > proteolysis > metallopeptidase activities
Child terms with annotated genes: Protein homeostasis > proteolysis > metallopeptidase activities > FtsH endopeptidase activities > FtsH mitochondrial protease complexes (12); Protein homeostasis > proteolysis > metallopeptidase activities > FtsH endopeptidase activities > FtsH plastidial protease complexes (4)

Protein homeostasis > proteolysis > metallopeptidase activities > FtsH endopeptidase activities > FtsH mitochondrial protease complexes (12):
AET1Gv20680100, AET5Gv21164100, AET5Gv21163600, AET6Gv20525200, AET3Gv20810800, AET1Gv21042400, AET5Gv21163900, AET6Gv20632700, AET2Gv20739200, AET3Gv20511200, AET5Gv21164500, AET3Gv20548300

Protein homeostasis > proteolysis > metallopeptidase activities > FtsH endopeptidase activities > FtsH plastidial protease complexes (4):
- AET6Gv20627000
- AET7Gv21318900
- AET7Gv20482000
- AET7Gv21158700
